One subsystem of 1931275.8 (emmamglass/ProbioticsAndWomensHealth), a genome-scale metabolic model of Neisseria dumasiana: 42 reactions.
The model file names no subsystems; reactions are grouped by the subsystem or pathway that their identifiers have in BiGG, VMH, KEGG or MetaCyc, so a group may be only a fragment of its pathway.

reaction | equation | compartment | EC | gene rule | PMID
Riboflavin Transport In Via Proton Symport | H+ [extracellular] + Riboflavin [extracellular] ⇌ H+ [cytosol] + Riboflavin [cytosol] | several | - | - | -
Nicotinamide Transport | Nicotinamide [extracellular] ⇌ Nicotinamide [cytosol] | several | - | - | -
Fructose transport via PEP:Pyr PTS (f6p generating) (periplasm) | D-Fructose [extracellular] + Phosphoenolpyruvate [cytosol] → Pyruvate [cytosol] + D-fructose-6-phosphate [cytosol] | several | - | - | -
Oxaloacetate Decarboxylase (na pump) | Oxaloacetate [extracellular] + H+ [extracellular] + 2 Na+ [extracellular] ⇌ CO2 [cytosol] + Pyruvate [cytosol] + 2 Na+ [cytosol] | several | - | - | -
Mg2+-Importing Atpase | H2O [extracellular] + ATP [cytosol] + Mg [extracellular] → ADP [cytosol] + Phosphate [cytosol] + H+ [cytosol] + Mg [cytosol] | several | 3.6.3.2, 7.2.2.m | - | -
Nonpolar-Amino-Acid-Transporting Atpase | L-Valine [extracellular] + H2O [extracellular] + ATP [cytosol] → ADP [cytosol] + Phosphate [cytosol] + H+ [cytosol] + L-Valine [cytosol] | several | 3.6.3.22 | - | -
L-proline transport via ABC system (periplasm) | H2O [extracellular] + ATP [cytosol] + L-Proline [extracellular] → ADP [cytosol] + Phosphate [cytosol] + H+ [cytosol] + L-Proline [cytosol] | several | 3.6.3.22 | - | -
- | L-Glutamate [extracellular] + L-Proline [extracellular] ⇌ L-Glutamate [cytosol] + L-Proline [cytosol] | several | - | - | -
aspartate-glutamate peroxisomal shuttle | L-Glutamate [extracellular] + L-Aspartate [extracellular] ⇌ L-Glutamate [cytosol] + L-Aspartate [cytosol] | several | - | - | -
Tetrathionate Reductase | Tetrathionate [extracellular] + methymenaquinol 7 [extracellular] ⇌ methylmenaquinone 7 [cytosol] + 2 H2S2O3 [cytosol] | several | - | - | -
Sulfite Reductase (methylmenaquinone) | Sulfite [extracellular] + 3 methymenaquinol 7 [extracellular] ⇌ 3 H2O [cytosol] + H2S [cytosol] + 3 methylmenaquinone 7 [cytosol] | several | - | - | -
Chloride/Proton Antiport | 2 Cl- [extracellular] + H+ [extracellular] ⇌ H+ [cytosol] + 2 Cl- [cytosol] | several | - | - | -
Cotransport of L-phenylalanine and H+ | 2 L-Phenylalanine [extracellular] + 2 H+ [extracellular] ⇌ 2 L-Phenylalanine [cytosol] + 2 H+ [cytosol] | several | - | - | -
adenosine transport via diffusion (extracellular to periplasm) | Adenosine [extracellular] ⇌ Adenosine [cytosol] | several | - | - | -
deoxyguanosine transport via diffusion (extracellular to periplasm) | Deoxyguanosine [extracellular] ⇌ Deoxyguanosine [cytosol] | several | - | - | -
cytidine transport via diffusion (extracellular to periplasm) | Cytidine [extracellular] ⇌ Cytidine [cytosol] | several | - | - | -
Pantothenate Reversible Transport Via Proton Symport | PAN [extracellular] + H+ [extracellular] ⇌ H+ [cytosol] + PAN [cytosol] | several | - | - | -
Cotransport of L-leucine and H+ | 2 H+ [extracellular] + 2 L-Leucine [extracellular] ⇌ 2 H+ [cytosol] + 2 L-Leucine [cytosol] | several | - | - | -
Cotransport of L-histidine and H+ | 2 H+ [extracellular] + 2 L-Histidine [extracellular] ⇌ 2 H+ [cytosol] + 2 L-Histidine [cytosol] | several | - | - | -
Abc-Type Manganese Permease Complex | Mn2+ [extracellular] + H2O [extracellular] + ATP [cytosol] ⇌ Mn2+ [cytosol] + ADP [cytosol] + Phosphate [cytosol] + H+ [cytosol] | several | 3.6.3.35, 3.A.1.15.-, 7.2.2.c | - | -
calcium efflux  via ABC system | Ca2+ [extracellular] + H2O [extracellular] + ATP [cytosol] ⇌ Ca2+ [cytosol] + ADP [cytosol] + Phosphate [cytosol] + H+ [cytosol] | several | 3.6.3.-, 3.6.3.8, 7.2.2.h | - | -
Light_rxn_1 | 2 NADPH [cytosol] + O2 [cytosol] + 14 H+ [cytosol] → 2 H2O [extracellular] + 2 NADP [cytosol] + 12 H+ [extracellular] | several | - | - | -
Light_rxn_2 | 3 ADP [cytosol] + 3 Phosphate [extracellular] + 14 H+ [extracellular] ⇌ 3 H2O [cytosol] + 3 ATP [cytosol] + 11 H+ [cytosol] | several | - | - | -
Vitamin B6 Transport (Plasma Membrane) | Pyridoxol [extracellular] ⇌ Pyridoxol [cytosol] | several | - | - | -
Thiamine Transport Via Abc System | Thiamin [extracellular] + H2O [extracellular] + ATP [cytosol] → ADP [cytosol] + Phosphate [cytosol] + H+ [cytosol] + Thiamin [cytosol] | several | 7.6.2.p | - | -
L-asparagine transport via ABC system (periplasm) | H2O [extracellular] + ATP [cytosol] + L-Asparagine [extracellular] → ADP [cytosol] + Phosphate [cytosol] + H+ [cytosol] + L-Asparagine [cytosol] | several | 3.6.3.21 | - | -
sulfate transport exchange via proton symport | H+ [extracellular] + Sulfite [extracellular] ⇌ H+ [cytosol] + Sulfite [cytosol] | several | - | - | -
TRANS-RXN-227.cm | Citrulline [extracellular] ⇌ Citrulline [cytosol] | several | - | - | -
Rxnbwi-115367.Ce | Co2+ [extracellular] + H2O [extracellular] + ATP [cytosol] ⇌ ADP [cytosol] + Phosphate [cytosol] + H+ [cytosol] + Co2+ [cytosol] | several | - | - | -
Nonpolar-Amino-Acid-Transporting Atpase | H2O [extracellular] + ATP [cytosol] + L-Tryptophan [extracellular] → ADP [cytosol] + Phosphate [cytosol] + L-Tryptophan [cytosol] + H+ [cytosol] | several | 3.6.3.22 | - | -
JM_Cre_733 | Oxaloacetate [extracellular] + H+ [extracellular] + Citrate [extracellular] ⇌ Oxaloacetate [cytosol] + H+ [cytosol] + Citrate [cytosol] | several | - | - | -
TRANS-RXN0-240.cp | BIOT [extracellular] ⇌ BIOT [cytosol] | several | - | - | -
Cotransport of L-methionine and H+ | 2 L-Methionine [extracellular] + 2 H+ [extracellular] ⇌ 2 L-Methionine [cytosol] + 2 H+ [cytosol] | several | - | - | -
Cotransport of L-alanine and H+ | 2 L-Alanine [extracellular] + 2 H+ [extracellular] ⇌ 2 L-Alanine [cytosol] + 2 H+ [cytosol] | several | - | - | -
Cotransport of L-cysteine and H+ | 2 H+ [extracellular] + 2 L-Cysteine [extracellular] ⇌ 2 H+ [cytosol] + 2 L-Cysteine [cytosol] | several | - | - | -
Cotransport of L-serine and H+ | 2 L-Serine [extracellular] + 2 H+ [extracellular] ⇌ 2 L-Serine [cytosol] + 2 H+ [cytosol] | several | - | - | -
Atp Phosphohydrolase (Polar-Amino-Acid-Importing) | L-Lysine [extracellular] + H2O [extracellular] + ATP [cytosol] → ADP [cytosol] + Phosphate [cytosol] + L-Lysine [cytosol] + H+ [cytosol] | several | 3.6.3.21 | - | -
Cotransport of L-glycine and H+ | 2 Glycine [extracellular] + 2 H+ [extracellular] ⇌ 2 Glycine [cytosol] + 2 H+ [cytosol] | several | - | - | -
sodium independent glutamine/arginine exchange | L-Arginine [extracellular] + L-Glutamine [extracellular] ⇌ L-Arginine [cytosol] + L-Glutamine [cytosol] | several | - | - | -
L-threonine transport via diffusion (extracellular to periplasm) | L-Threonine [extracellular] ⇌ L-Threonine [cytosol] | several | - | - | -
L-isoleucine transport via diffusion (extracellular to periplasm) | L-Isoleucine [extracellular] ⇌ L-Isoleucine [cytosol] | several | - | - | -
L-tyrosine transport via diffusion (extracellular to periplasm) | L-Tyrosine [extracellular] ⇌ L-Tyrosine [cytosol] | several | - | - | -

Subsystem: Transport